EMBL GEMs Poseidonocella pacifica DSM 29316: Glycerolipid metabolism
Organism: Poseidonocella pacifica DSM 29316
3 reactions and 4 genes.
The model file names no subsystems; reactions are grouped by the subsystem or pathway that their identifiers have in BiGG, VMH, KEGG or MetaCyc, so a group may be only a fragment of its pathway.

- D-Glyceraldehyde + H+ + NADPH => Glycerol + NADP+ in the cytosol. Alcohol dehydrogenase  glycerol  NADP (EC 1.1.1.72), encoded by WP_092060299.1.
- ATP + Dihydroxyacetone => ADP + Dihydroxyacetone phosphate + H+ in the cytosol. Dihydroxyacetone kinase (EC 2.7.1.29), encoded by WP_092060764.1.
- D-Glyceraldehyde + H2O + NAD+ => (R)-Glycerate + 2 H+ + NADH in the cytosol. D-Glyceraldehyde dehydrogenase (EC 1.2.1.3), encoded by WP_092061877.1 or WP_092066531.1.